# Sulfur relay system - Fluviispira sanaruensis
KEGG pathway sbf04122
Organism: Fluviispira sanaruensis (Prokaryotes > Bacteria > Bdellovibrionota > Fluviispira)
Projected from a reference pathway through KEGG orthologs, so not all of it need apply to this organism.
Class: Genetic Information Processing > Folding, sorting and degradation

Interactions and regulation (reference wiring, genes placed by orthology):
- Key: -> activation, -| inhibition, => induced expression, =| repressed expression, --- binding, -+- dissociation, ..> indirect effect, -/- lost interaction, ... state change.
- JCM31447_14250 [iscS]/JCM31447_29270 [iscS]/JCM31447_319000 [iscS] -> moeB/JCM31447_25730 [moeB]/JCM31447_25720 [moeZR]

Genes:
- JCM31447_14250: cysteine desulfurase NifS [K04487; EC 2.8.1.7]
- JCM31447_29270: aminotransferase class V-fold PLP-dependent enzyme [K04487; EC 2.8.1.7]
- JCM31447_319000: IscS subfamily cysteine desulfurase [K04487; EC 2.8.1.7]
- JCM31447_00920: tRNA 2-thiouridine(34) synthase MnmA [K00566; EC 2.8.1.13]
- JCM31447_25730: molybdopterin biosynthesis protein MoeB [K21029; EC 2.7.7.80]
- JCM31447_25720: molybdopterin biosynthesis protein MoeB [K21147; EC 2.7.7.80, 2.7.7.-, 2.8.1.11, 2.8.1.-]
- moeB (JCM31447_28260): molybdopterin-synthase adenylyltransferase MoeB [K21147; EC 2.7.7.80, 2.7.7.-, 2.8.1.11, 2.8.1.-]
- JCM31447_28230: hypothetical protein [K03154]
